# Fatty acid elongation - Fusarium verticillioides
KEGG pathway fvr00062
Organism: Fusarium verticillioides (Eukaryotes > Fungi > Ascomycetes > Sordariomycetes)
The steps and any description are KEGG's general ones. This genome's genes are matched to them by orthology.
Class: Metabolism > Lipid metabolism

[Fatty acid elongation in mitochondria (module M00085, partly present)]
1. Acyl-CoA + Acetyl-CoA => 3-Oxoacyl-CoA. Reaction R00391. No gene is listed for this step.
2. 3-Oxoacyl-CoA <=> (3S)-3-Hydroxyacyl-CoA. (3S)-3-Hydroxyacyl-CoA + NAD+ <=> 3-Oxoacyl-CoA + NADH + H+ (R01778, EC 1.1.1.35). Catalysed by 3-hydroxyacyl-CoA dehydrogenase: FVEG_12628.
3. (3S)-3-Hydroxyacyl-CoA <=> trans-2,3-Dehydroacyl-CoA. (3S)-3-Hydroxyacyl-CoA <=> trans-2,3-Dehydroacyl-CoA + H2O (R02685, EC 4.2.1.17). Catalysed by enoyl-CoA hydratase: FVEG_05289, FVEG_07774, FVEG_08517, FVEG_11842.
4. trans-2,3-Dehydroacyl-CoA => Acyl-CoA. Acyl-CoA + NADP+ <=> trans-2,3-Dehydroacyl-CoA + NADPH + H+ (R07162, EC 1.3.1.38). Catalysed by mitochondrial enoyl-[acyl-carrier protein] reductase / trans-2-enoyl-CoA reductase: FVEG_02193, FVEG_09866.
5. From the substrate of step 1: Butanoyl-CoA + Acetyl-CoA => 3-Oxohexanoyl-CoA. Reaction R01177. No gene is listed for this step.
6. 3-Oxohexanoyl-CoA <=> (S)-Hydroxyhexanoyl-CoA. (S)-Hydroxyhexanoyl-CoA + NAD+ <=> 3-Oxohexanoyl-CoA + NADH + H+ (R04748, EC 1.1.1.35). Catalysed by 3-hydroxyacyl-CoA dehydrogenase: FVEG_12628.
7. (S)-Hydroxyhexanoyl-CoA <=> trans-Hex-2-enoyl-CoA. (S)-Hydroxyhexanoyl-CoA <=> trans-Hex-2-enoyl-CoA + H2O (R04749, EC 4.2.1.17). Catalysed by enoyl-CoA hydratase: FVEG_05289, FVEG_07774, FVEG_08517, FVEG_11842.
8. trans-Hex-2-enoyl-CoA => Hexanoyl-CoA. trans-Hex-2-enoyl-CoA + NADPH + H+ <=> Hexanoyl-CoA + NADP+ (R06985, EC 1.3.1.38). Catalysed by mitochondrial enoyl-[acyl-carrier protein] reductase / trans-2-enoyl-CoA reductase: FVEG_02193, FVEG_09866.
9. Hexanoyl-CoA + Acetyl-CoA => 3-Oxooctanoyl-CoA. Reaction R04747. No gene is listed for this step.
10. 3-Oxooctanoyl-CoA <=> (S)-3-Hydroxyoctanoyl-CoA. (S)-3-Hydroxyoctanoyl-CoA + NAD+ <=> 3-Oxooctanoyl-CoA + NADH + H+ (R04745, EC 1.1.1.35). Catalysed by 3-hydroxyacyl-CoA dehydrogenase: FVEG_12628.
11. (S)-3-Hydroxyoctanoyl-CoA <=> trans-Oct-2-enoyl-CoA. (S)-3-Hydroxyoctanoyl-CoA <=> trans-Oct-2-enoyl-CoA + H2O (R04746, EC 4.2.1.17). Catalysed by enoyl-CoA hydratase: FVEG_05289, FVEG_07774, FVEG_08517, FVEG_11842.
12. trans-Oct-2-enoyl-CoA => Octanoyl-CoA. Octanoyl-CoA + NADP+ <=> trans-Oct-2-enoyl-CoA + NADPH + H+ (R03776, EC 1.3.1.38). Catalysed by mitochondrial enoyl-[acyl-carrier protein] reductase / trans-2-enoyl-CoA reductase: FVEG_02193, FVEG_09866.
13. Octanoyl-CoA + Acetyl-CoA => 3-Oxodecanoyl-CoA. Reaction R03778. No gene is listed for this step.
14. 3-Oxodecanoyl-CoA <=> (S)-Hydroxydecanoyl-CoA. (S)-Hydroxydecanoyl-CoA + NAD+ <=> 3-Oxodecanoyl-CoA + NADH + H+ (R04743, EC 1.1.1.35). Catalysed by 3-hydroxyacyl-CoA dehydrogenase: FVEG_12628.
15. (S)-Hydroxydecanoyl-CoA <=> trans-Dec-2-enoyl-CoA. (S)-Hydroxydecanoyl-CoA <=> trans-Dec-2-enoyl-CoA + H2O (R04744, EC 4.2.1.17). Catalysed by enoyl-CoA hydratase: FVEG_05289, FVEG_07774, FVEG_08517, FVEG_11842.
16. trans-Dec-2-enoyl-CoA => Decanoyl-CoA. Decanoyl-CoA + NADP+ <=> trans-Dec-2-enoyl-CoA + NADPH + H+ (R04753, EC 1.3.1.38). Catalysed by mitochondrial enoyl-[acyl-carrier protein] reductase / trans-2-enoyl-CoA reductase: FVEG_02193, FVEG_09866.
17. Decanoyl-CoA + Acetyl-CoA => 3-Oxododecanoyl-CoA. Reaction R04742. No gene is listed for this step.
18. 3-Oxododecanoyl-CoA <=> (S)-3-Hydroxydodecanoyl-CoA. (S)-3-Hydroxydodecanoyl-CoA + NAD+ <=> 3-Oxododecanoyl-CoA + NADH + H+ (R04741, EC 1.1.1.35). Catalysed by 3-hydroxyacyl-CoA dehydrogenase: FVEG_12628.
19. (S)-3-Hydroxydodecanoyl-CoA <=> 2-trans-Dodecenoyl-CoA. (S)-3-Hydroxydodecanoyl-CoA <=> 2-trans-Dodecenoyl-CoA + H2O (R04170, EC 4.2.1.17). Catalysed by enoyl-CoA hydratase: FVEG_05289, FVEG_07774, FVEG_08517, FVEG_11842.
20. 2-trans-Dodecenoyl-CoA => Lauroyl-CoA. Lauroyl-CoA + NADP+ <=> 2-trans-Dodecenoyl-CoA + NADPH + H+ (R03856, EC 1.3.1.38). Catalysed by mitochondrial enoyl-[acyl-carrier protein] reductase / trans-2-enoyl-CoA reductase: FVEG_02193, FVEG_09866.
21. Lauroyl-CoA + Acetyl-CoA => 3-Oxotetradecanoyl-CoA. Reaction R03858. No gene is listed for this step.
22. 3-Oxotetradecanoyl-CoA <=> (S)-3-Hydroxytetradecanoyl-CoA. (S)-3-Hydroxytetradecanoyl-CoA + NAD+ <=> 3-Oxotetradecanoyl-CoA + NADH (R04739, EC 1.1.1.35). Catalysed by 3-hydroxyacyl-CoA dehydrogenase: FVEG_12628.
23. (S)-3-Hydroxytetradecanoyl-CoA <=> trans-Tetradec-2-enoyl-CoA. (S)-3-Hydroxytetradecanoyl-CoA <=> trans-Tetradec-2-enoyl-CoA + H2O (R04740, EC 4.2.1.17). Catalysed by enoyl-CoA hydratase: FVEG_05289, FVEG_07774, FVEG_08517, FVEG_11842.
24. trans-Tetradec-2-enoyl-CoA => Tetradecanoyl-CoA. Tetradecanoyl-CoA + NADP+ <=> trans-Tetradec-2-enoyl-CoA + NADPH + H+ (R03989, EC 1.3.1.38). Catalysed by mitochondrial enoyl-[acyl-carrier protein] reductase / trans-2-enoyl-CoA reductase: FVEG_02193, FVEG_09866.
25. Tetradecanoyl-CoA + Acetyl-CoA => 3-Oxopalmitoyl-CoA. Reaction R03991. No gene is listed for this step.
26. 3-Oxopalmitoyl-CoA <=> (S)-3-Hydroxyhexadecanoyl-CoA. (S)-3-Hydroxyhexadecanoyl-CoA + NAD+ <=> 3-Oxopalmitoyl-CoA + NADH + H+ (R04737, EC 1.1.1.35). Catalysed by 3-hydroxyacyl-CoA dehydrogenase: FVEG_12628.
27. (S)-3-Hydroxyhexadecanoyl-CoA <=> trans-Hexadec-2-enoyl-CoA. (S)-3-Hydroxyhexadecanoyl-CoA <=> trans-Hexadec-2-enoyl-CoA + H2O (R04738, EC 4.2.1.17). Catalysed by enoyl-CoA hydratase: FVEG_05289, FVEG_07774, FVEG_08517, FVEG_11842.
28. trans-Hexadec-2-enoyl-CoA => Palmitoyl-CoA. Palmitoyl-CoA + NADP+ <=> trans-Hexadec-2-enoyl-CoA + NADPH + H+ (R01278, EC 1.3.1.38). Catalysed by mitochondrial enoyl-[acyl-carrier protein] reductase / trans-2-enoyl-CoA reductase: FVEG_02193, FVEG_09866.

[Further reactions]
- Palmitoyl-CoA => Hexadecanoic acid. Palmitoyl-CoA + H2O <=> CoA + Hexadecanoic acid (R01274, EC 3.1.2.22). Catalysed by palmitoyl-protein thioesterase: FVEG_06750.
- Malonyl-CoA + Very-long-chain acyl-CoA => Very-long-chain 3-oxoacyl-CoA. Very-long-chain acyl-CoA + Malonyl-CoA <=> Very-long-chain 3-oxoacyl-CoA + CO2 + CoA (R10825, EC 2.3.1.199). Catalysed by fatty acid elongase 3: FVEG_07913.
- Very-long-chain 3-oxoacyl-CoA => Very-long-chain (3R)-3-hydroxyacyl-CoA. Very-long-chain (3R)-3-hydroxyacyl-CoA + NADP+ <=> Very-long-chain 3-oxoacyl-CoA + NADPH + H+ (R10826, EC 1.1.1.330). Catalysed by 17beta-estradiol 17-dehydrogenase / very-long-chain 3-oxoacyl-CoA reductase: FVEG_06814, FVEG_11977.
- Very-long-chain (3R)-3-hydroxyacyl-CoA => Very-long-chain trans-2,3-dehydroacyl-CoA. Very-long-chain (3R)-3-hydroxyacyl-CoA <=> Very-long-chain trans-2,3-dehydroacyl-CoA + H2O (R10827, EC 4.2.1.134). Catalysed by very-long-chain (3R)-3-hydroxyacyl-CoA dehydratase: FVEG_03595, FVEG_05273.
- Very-long-chain trans-2,3-dehydroacyl-CoA => Long-chain acyl-CoA. Very-long-chain acyl-CoA + NADP+ <=> Very-long-chain trans-2,3-dehydroacyl-CoA + NADPH + H+ (R10828, EC 1.3.1.93). Catalysed by very-long-chain enoyl-CoA reductase: FVEG_00568.

[Modules complete in this genome]
- Fatty acid elongation in endoplasmic reticulum (M00415)
